Organism: Phormidesmis priestleyi ULC007. Proteins placed by automatic annotation (unreviewed entries).

Sub-pathway: dimethylallyl diphosphate from (2E)-4-hydroxy-3-methylbutenyl diphosphate
Step 1 of 1: 4-hydroxy-3-methylbut-2-enyl diphosphate reductase (EC 1.17.7.4). Genes: ispH (C7B65_01610, A0A2T1DNQ2)
  dimethylallyl diphosphate + 2 oxidized [2Fe-2S]-[ferredoxin] + H2O = (2E)-4-hydroxy-3-methylbut-2-enyl diphosphate + 2 reduced [2Fe-2S]-[ferredoxin] + 2 H(+) [RHEA:24825]
  isopentenyl diphosphate + 2 oxidized [2Fe-2S]-[ferredoxin] + H2O = (2E)-4-hydroxy-3-methylbut-2-enyl diphosphate + 2 reduced [2Fe-2S]-[ferredoxin] + 2 H(+) [RHEA:24488]

Pathway: dimethylallyl diphosphate biosynthesis (isoprenoid biosynthesis) in Phormidesmis priestleyi ULC007.
